L-histidine biosynthesis in Chrysochromulina tobinii

Class: Amino-acid biosynthesis. Proteins placed by automatic annotation (unreviewed entries).

Sub-pathway: L-histidine from 5-phospho-alpha-D-ribose 1-diphosphate
Step 3 of 9: phosphoribosyl-AMP cyclohydrolase (EC 3.5.4.19); phosphoribosyl-ATP diphosphatase (EC 3.6.1.31). Genes: Ctob_005508 (A0A0M0K5S8)
  1-(5-phospho-beta-D-ribosyl)-5'-AMP + H2O = 1-(5-phospho-beta-D-ribosyl)-5-[(5-phospho-beta-D-ribosylamino)methylideneamino]imidazole-4-carboxamide [RHEA:20049]
  1-(5-phospho-beta-D-ribosyl)-ATP + H2O = 1-(5-phospho-beta-D-ribosyl)-5'-AMP + diphosphate + H(+) [RHEA:22828]
Step 5 of 9: imidazole glycerol-phosphate synthase (EC 4.3.2.10); glutaminase (EC 3.5.1.2). Genes: Ctob_002486 (A0A0M0J7M4)
  5-[(5-phospho-1-deoxy-D-ribulos-1-ylimino)methylamino]-1-(5-phospho-beta-D-ribosyl)imidazole-4-carboxamide + L-glutamine = D-erythro-1-(imidazol-4-yl)glycerol 3-phosphate + 5-amino-1-(5-phospho-beta-D-ribosyl)imidazole-4-carboxamide + L-glutamate + H(+) [RHEA:24793]
  L-glutamine + H2O = L-glutamate + NH4(+) [RHEA:15889]
Step 8 of 9: histidinol-phosphatase (EC 3.1.3.15). Genes: Ctob_006846 (A0A0M0JLB1)
  L-histidinol phosphate + H2O = L-histidinol + phosphate [RHEA:14465]
